Organism: Cryptococcus amylolentus CBS 6039. Proteins placed by automatic annotation (unreviewed entries).

Member: glutathione gamma-glutamate hydrolase (EC 3.4.19.13); gamma-glutamyltransferase (EC 2.3.2.2). Genes: L202_00196 (A0A1E3I6L3)
  glutathione + H2O = L-cysteinylglycine + L-glutamate [RHEA:28807]
  an N-terminal (5-L-glutamyl)-[peptide] + an alpha-amino acid = 5-L-glutamyl amino acid + an N-terminal L-alpha-aminoacyl-[peptide] [RHEA:23904]
  an S-substituted glutathione + H2O = an S-substituted L-cysteinylglycine + L-glutamate [RHEA:59468]
Member: glutathione gamma-glutamate hydrolase (EC 3.4.19.13); gamma-glutamyltransferase (EC 2.3.2.2). Genes: L202_06540 (A0A1E3HIZ6)
  an S-substituted glutathione + H2O = an S-substituted L-cysteinylglycine + L-glutamate [RHEA:59468]
  an N-terminal (5-L-glutamyl)-[peptide] + an alpha-amino acid = 5-L-glutamyl amino acid + an N-terminal L-alpha-aminoacyl-[peptide] [RHEA:23904]
  glutathione + H2O = L-cysteinylglycine + L-glutamate [RHEA:28807]

Pathway: glutathione metabolism (sulfur metabolism) in Cryptococcus amylolentus CBS 6039.
